DNA damage response > base excision repair (BER) > DNA repair protein (XRCC1)
Avicennia marina, MapMan bin assignment (PLAZA 5.0)

Identifier: 14.5.7
Parent bin: DNA damage response > base excision repair (BER)

Genes assigned to this bin (1):
- MSTRG.11091
